Pathway: Terpenoid backbone biosynthesis - Neisseria macacae
KEGG pathway nmb00900
Organism: Neisseria macacae (Prokaryotes > Bacteria > Betaproteobacteria > Neisseria)
Projected from a reference pathway through KEGG orthologs, so not all of it need apply to this organism.
Only part of this genome's gene assignments is listed here.
Class: Metabolism > Metabolism of terpenoids and polyketides

Terpenoids, also known as isoprenoids, are a large class of natural products consisting of isoprene (C5) units. There are two biosynthetic pathways, the mevalonate pathway and the non-mevalonate pathway or the MEP/DOXP pathway, for the terpenoid building blocks: isopentenyl diphosphate (IPP) and dimethylallyl diphosphate (DMAPP). The action of prenyltransferases then generates higher-order building blocks: geranyl diphosphate (GPP), farsenyl diphosphate (FPP), and geranylgeranyl diphosphate (GGPP), which are the precursors of monoterpenoids (C10), sesquiterpenoids (C15), and diterpenoids (C20), respectively. Condensation of these building blocks gives rise to the precursors of sterols (C30) and carotenoids (C40). The MEP/DOXP pathway is absent in higher animals and fungi, but in green plants the MEP/DOXP and mevalonate pathways co-exist in separate cellular compartments. The MEP/DOXP pathway, operating in the plastids, is responsible for the formation of essential oil monoterpenes and linalyl acetate, some sesquiterpenes, diterpenes, and carotenoids and phytol. The mevalonate pathway, operating in the cytosol, gives rise to triterpenes, sterols, and most sesquiterpenes.

C5 isoprenoid biosynthesis, non-mevalonate pathway (module M00096, partly present):
1) D-Glyceraldehyde 3-phosphate + Pyruvate <=> 1-Deoxy-D-xylulose 5-phosphate. Pyruvate + D-Glyceraldehyde 3-phosphate <=> 1-Deoxy-D-xylulose 5-phosphate + CO2 (R05636, EC 2.2.1.7). Catalysed by 1-deoxy-D-xylulose-5-phosphate synthase: dxs (MON40_02730).
2) 1-Deoxy-D-xylulose 5-phosphate => 2-C-Methyl-D-erythritol 4-phosphate. 2-C-Methyl-D-erythritol 4-phosphate + NADP+ <=> 1-Deoxy-D-xylulose 5-phosphate + NADPH + H+ (R05688, EC 1.1.1.267). Catalysed by 1-deoxy-D-xylulose-5-phosphate reductoisomerase: ispC (MON40_00800).
3) 2-C-Methyl-D-erythritol 4-phosphate => 4-(Cytidine 5'-diphospho)-2-C-methyl-D-erythritol. 2-C-Methyl-D-erythritol 4-phosphate + CTP <=> 4-(Cytidine 5'-diphospho)-2-C-methyl-D-erythritol + Diphosphate (R05633, EC 2.7.7.60). Catalysed by 2-C-methyl-D-erythritol 4-phosphate cytidylyltransferase: ispD (MON40_06525).
4) 4-(Cytidine 5'-diphospho)-2-C-methyl-D-erythritol => 2-Phospho-4-(cytidine 5'-diphospho)-2-C-methyl-D-erythritol. 4-(Cytidine 5'-diphospho)-2-C-methyl-D-erythritol + ATP <=> 2-Phospho-4-(cytidine 5'-diphospho)-2-C-methyl-D-erythritol + ADP (R05634, EC 2.7.1.148). Catalysed by 4-diphosphocytidyl-2-C-methyl-D-erythritol kinase: ispE (MON40_05775).
5) 2-Phospho-4-(cytidine 5'-diphospho)-2-C-methyl-D-erythritol => 2-C-Methyl-D-erythritol 2,4-cyclodiphosphate. 2-Phospho-4-(cytidine 5'-diphospho)-2-C-methyl-D-erythritol <=> 2-C-Methyl-D-erythritol 2,4-cyclodiphosphate + CMP (R05637, EC 4.6.1.12). Catalysed by 2-C-methyl-D-erythritol 2,4-cyclodiphosphate synthase: ispF (MON40_06530).
6) 2-C-Methyl-D-erythritol 2,4-cyclodiphosphate => 1-Hydroxy-2-methyl-2-butenyl 4-diphosphate. 2-C-Methyl-D-erythritol 2,4-cyclodiphosphate + 2 Reduced ferredoxin <=> 1-Hydroxy-2-methyl-2-butenyl 4-diphosphate + H2O + 2 Oxidized ferredoxin (R08689, EC 1.17.7.1). Catalysed by (E)-4-hydroxy-3-methylbut-2-enyl-diphosphate synthase: ispG (MON40_07075). Alternatively: 1-Hydroxy-2-methyl-2-butenyl 4-diphosphate + H2O + Oxidized flavodoxin <=> 2-C-Methyl-D-erythritol 2,4-cyclodiphosphate + Reduced flavodoxin (R10859, EC 1.17.7.3). Catalysed by (E)-4-hydroxy-3-methylbut-2-enyl-diphosphate synthase: ispG.
7) 1-Hydroxy-2-methyl-2-butenyl 4-diphosphate => Isopentenyl diphosphate. 1-Hydroxy-2-methyl-2-butenyl 4-diphosphate + 2 Reduced ferredoxin + 2 H+ <=> Isopentenyl diphosphate + 2 Oxidized ferredoxin + H2O (R05884, EC 1.17.7.4). Catalysed by 4-hydroxy-3-methylbut-2-en-1-yl diphosphate reductase: ispH (MON40_11250).
8) Isopentenyl diphosphate <=> Dimethylallyl diphosphate. Reaction R01123.

C10-C20 isoprenoid biosynthesis, bacteria (module M00364, partly present):
1) Dimethylallyl diphosphate + Isopentenyl diphosphate => Geranyl diphosphate. Dimethylallyl diphosphate + Isopentenyl diphosphate <=> Diphosphate + Geranyl diphosphate (R01658, EC 2.5.1.1). Catalysed by farnesyl diphosphate synthase: MON40_00365.
2) Geranyl diphosphate + Isopentenyl diphosphate => trans,trans-Farnesyl diphosphate. Geranyl diphosphate + Isopentenyl diphosphate <=> Diphosphate + trans,trans-Farnesyl diphosphate (R02003, EC 2.5.1.10). Catalysed by farnesyl diphosphate synthase: MON40_00365.
3) trans,trans-Farnesyl diphosphate + Isopentenyl diphosphate => Geranylgeranyl diphosphate. Reaction R02061.

Further reactions:
  trans-Anhydromevalonate 5-phosphate => Isopentenyl phosphate. trans-Anhydromevalonate 5-phosphate <=> Isopentenyl phosphate + CO2 (R12895, EC 4.1.1.126). Catalysed by flavin prenyltransferase: MON40_12590.
  1-Hydroxy-2-methyl-2-butenyl 4-diphosphate => Dimethylallyl diphosphate. Dimethylallyl diphosphate + 2 Oxidized ferredoxin + H2O <=> 1-Hydroxy-2-methyl-2-butenyl 4-diphosphate + 2 Reduced ferredoxin + 2 H+ (R08210, EC 1.17.7.4). Catalysed by 4-hydroxy-3-methylbut-2-en-1-yl diphosphate reductase: ispH.
  trans,trans-Farnesyl diphosphate => di-trans,poly-cis-Undecaprenyl diphosphate. trans,trans-Farnesyl diphosphate + 8 Isopentenyl diphosphate <=> di-trans,poly-cis-Undecaprenyl diphosphate + 8 Diphosphate (R06447, EC 2.5.1.31). Catalysed by undecaprenyl diphosphate synthase: MON40_00785.
  trans,trans-Farnesyl diphosphate => all-trans-Octaprenyl diphosphate. trans,trans-Farnesyl diphosphate + 5 Isopentenyl diphosphate <=> all-trans-Octaprenyl diphosphate + 5 Diphosphate (R09248, EC 2.5.1.90). Catalysed by octaprenyl-diphosphate synthase: MON40_02630.
